A KEGG organism pathway
Organism: Anguilla rostrata (American eel) (Eukaryotes > Animals > Fishes > other Teleostei)
Projected from a reference pathway through KEGG orthologs, so not all of it need apply to this organism.

[Reactions]
* Morphine (BAN) => Morphine-3-glucuronide. Morphine + UDP-glucuronate <=> Morphine-3-glucuronide + UDP (R08262, EC 2.4.1.17). Catalysed by glucuronosyltransferase: 135241961, 135241963.
* Morphine (BAN) => Morphine-6-glucuronide. Morphine + UDP-glucuronate <=> Morphine-6-glucuronide + UDP (R08263, EC 2.4.1.17). Catalysed by glucuronosyltransferase: 135241961, 135241963.
* Codeine (USP) => Codeine-6-glucuronide. UDP-glucuronate + Codeine <=> UDP + Codeine-6-glucuronide (R08261, EC 2.4.1.17). Catalysed by glucuronosyltransferase: 135241961, 135241963.
* Aldophosphamide => 4-Glutathionyl cyclophosphamide. Aldophosphamide + Glutathione <=> 4-Glutathionyl cyclophosphamide + H2O (R08280, EC 2.5.1.18). Catalysed by prostaglandin-H2 D-isomerase / glutathione transferase: 135233580; glutathione S-transferase kappa 1: 135240836; glutathione S-transferase P: 135254556.
* Aldophosphamide => Carboxyphosphamide. Aldophosphamide + NAD+ + H2O <=> Carboxyphosphamide + NADH + H+ (R08282, EC 1.2.1.5). Catalysed by aldehyde dehydrogenase (NAD(P)+): aldh3b1 (135243746), aldh3b4 (135264728).
* Aldophosphamide => Carboxyphosphamide. Aldophosphamide + NADP+ + H2O <=> Carboxyphosphamide + NADPH + H+ (R08283, EC 1.2.1.5). Catalysed by aldehyde dehydrogenase (NAD(P)+): aldh3b1, aldh3b4.
* 3-Carbamoyl-2-phenylpropionaldehyde => 3-Carbamoyl-2-phenylpropionic acid. 3-Carbamoyl-2-phenylpropionaldehyde + NAD+ + H2O <=> 3-Carbamoyl-2-phenylpropionic acid + NADH + H+ (R08307, EC 1.2.1.5). Catalysed by aldehyde dehydrogenase (NAD(P)+): aldh3b1, aldh3b4.
* Didemethylcitalopram => Citalopram aldehyde. Didemethylcitalopram + H2O + Oxygen <=> Citalopram aldehyde + Ammonia + Hydrogen peroxide (R08348, EC 1.4.3.4). Catalysed by monoamine oxidase: si:ch211-127i16.2 (135238920), 135250092, 135250549.
* Citalopram aldehyde => Citalopram propionic acid. Citalopram aldehyde + H2O + Oxygen <=> Citalopram propionic acid + Hydrogen peroxide (R08349, EC 1.2.3.1). Catalysed by aldehyde oxidase: aox6 (135250408), aox5 (135250409).
* Demethylcitalopram => Citalopram aldehyde. Demethylcitalopram + Oxygen + H2O <=> Citalopram aldehyde + Methylamine + Hydrogen peroxide (R08347, EC 1.4.3.4). Catalysed by monoamine oxidase: si:ch211-127i16.2, 135250092, 135250549.
* Citalopram (USP/INN) => Citalopram aldehyde. Citalopram + Oxygen + H2O <=> Citalopram aldehyde + Dimethylamine + Hydrogen peroxide (R08346, EC 1.4.3.4). Catalysed by monoamine oxidase: si:ch211-127i16.2, 135250092, 135250549.

This pathway is Drug metabolism - cytochrome P450 - Anguilla rostrata (American eel).
KEGG pathway arot00982
Class: Metabolism > Xenobiotics biodegradation and metabolism
